Adenosylcobalamin biosynthesis in Paenibacillus mucilaginosus 3016

Class: Cofactor biosynthesis. Proteins placed by automatic annotation (unreviewed entries).

Sub-pathway: cob(II)yrinate a,c-diamide from sirohydrochlorin (anaerobic route)
Step 6 of 10: cobalt-precorrin-5B (C(1))-methyltransferase (EC 2.1.1.195). Genes: cbiD (PM3016_6447, H6NGJ5)
  Co-precorrin-5B + S-adenosyl-L-methionine = Co-precorrin-6A + S-adenosyl-L-homocysteine [RHEA:26285]
Step 10 of 10: cobyrinate a,c-diamide synthase (glutamine-hydrolyzing) (EC 6.3.5.11). Genes: cbiA (PM3016_6442, H6NGJ0)
  cob(II)yrinate + 2 L-glutamine + 2 ATP + 2 H2O = cob(II)yrinate a,c diamide + 2 L-glutamate + 2 ADP + 2 phosphate + 2 H(+) [RHEA:26289]

Sub-pathway: adenosylcobalamin from cob(II)yrinate a,c-diamide
Step 2 of 7: corrinoid adenosyltransferase (EC 2.5.1.17). Genes: PM3016_6407 (H6NGF7)
  2 cob(II)yrinate a,c diamide + reduced [electron-transfer flavoprotein] + 2 ATP = 2 adenosylcob(III)yrinate a,c-diamide + 2 triphosphate + oxidized [electron-transfer flavoprotein] + 3 H(+) [RHEA:11528]
  2 cob(II)alamin + reduced [electron-transfer flavoprotein] + 2 ATP = 2 adenosylcob(III)alamin + 2 triphosphate + oxidized [electron-transfer flavoprotein] + 3 H(+) [RHEA:28671]
Step 5 of 7: adenosylcobinamide-phosphate guanylyltransferase (EC 2.7.7.62); adenosylcobinamide kinase (EC 2.7.1.156). Genes: PM3016_6410 (H6NGG0)
  adenosylcob(III)inamide phosphate + GTP + H(+) = adenosylcob(III)inamide-GDP + diphosphate [RHEA:22712]
  adenosylcob(III)inamide + GTP = adenosylcob(III)inamide phosphate + GDP + H(+) [RHEA:15765]
  adenosylcob(III)inamide + ATP = adenosylcob(III)inamide phosphate + ADP + H(+) [RHEA:15769]
Step 7 of 7: adenosylcobinamide-GDP ribazoletransferase (EC 2.7.8.26). Genes: cobD (PM3016_6409, H6NGF9)
  alpha-ribazole 5'-phosphate + adenosylcob(III)inamide-GDP = adenosylcob(III)alamin 5'-phosphate + GMP + H(+) [RHEA:23560]
  alpha-ribazole + adenosylcob(III)inamide-GDP = adenosylcob(III)alamin + GMP + H(+) [RHEA:16049]

Not placed at a step:
Member: threonine-phosphate decarboxylase (EC 4.1.1.81). Genes: cobQ (PM3016_6408, H6NGF8)
  O-phospho-L-threonine + H(+) = (R)-1-aminopropan-2-yl phosphate + CO2 [RHEA:11492]
Other members. Genes: cbiN (PM3016_993, H6N9C6), cbiM (PM3016_994, H6N9C7), PM3016_6444 (H6NGJ2), PM3016_6445 (H6NGJ3), PM3016_6446 (H6NGJ4), PM3016_6448 (H6NGJ6), PM3016_6449 (H6NGJ7), PM3016_6451 (H6NGJ9)
